spirilloxanthin and 2,2'-diketo-spirilloxanthin biosynthesis in Paragemmobacter aquarius
Subsystem of Gemmobacter-aquarius (paromita98/RECONSTRUCTION-OF-GENOME-SCALE-METABOLIC-MODEL), a genome-scale metabolic model of Paragemmobacter aquarius. It holds 8 reactions and 1 gene.

1. lycopene hydro-lyase (1-hydroxy-1,2-dihydrolycopene-forming), EC 4.2.1.131
   H2O + gamma-Carotene → 1'-Hydroxy-gamma-carotene  (cytosol)
   Genes: NZ_CP028918_1_1136105_1135275
   KEGG R07516; MetaNetX MNXR111137

2. lycopene hydro-lyase (1-hydroxy-1,2-dihydrolycopene-forming), EC 4.2.1.131
   H2O + Lycopene → Rhodopin  (cytosol)
   Genes: NZ_CP028918_1_1136105_1135275
   KEGG R07519; MetaNetX MNXR111140

3. lycopene hydro-lyase (1-hydroxy-1,2-dihydrolycopene-forming), EC 4.2.1.131
   H2O + Anhydrorhodovibrin ⇌ Rhodovibrin  (cytosol)
   Genes: NZ_CP028918_1_1136105_1135275
   KEGG R07522; MetaNetX MNXR111143

4. lycopene hydro-lyase (1-hydroxy-1,2-dihydrolycopene-forming), EC 4.2.1.131
   H2O + 3,4-Dihydroanhydrorhodovibrin ⇌ 3',4'-Dihydrorhodovibrin  (cytosol)
   Genes: NZ_CP028918_1_1136105_1135275
   KEGG R07528; MetaNetX MNXR111149

5. lycopene hydro-lyase (1-hydroxy-1,2-dihydrolycopene-forming), EC 4.2.1.131
   H2O + Neurosporene → Chloroxanthin  (cytosol)
   Genes: NZ_CP028918_1_1136105_1135275
   KEGG R07532; MetaNetX MNXR111153

6. lycopene hydro-lyase (1-hydroxy-1,2-dihydrolycopene-forming), EC 4.2.1.131
   H2O + Spheroidene ⇌ Hydroxyspheroidene  (cytosol)
   Genes: NZ_CP028918_1_1136105_1135275
   KEGG R07536; MetaNetX MNXR111157

7. lycopene hydro-lyase (1-hydroxy-1,2-dihydrolycopene-forming), EC 4.2.1.131
   H2O + Spheroidenone ⇌ Hydroxyspheroidenone  (cytosol)
   Genes: NZ_CP028918_1_1136105_1135275
   KEGG R07539; MetaNetX MNXR111160

8. lycopene hydro-lyase (1-hydroxy-1,2-dihydrolycopene-forming), EC 4.2.1.131
   H2O + Chlorobactene → Hydroxychlorobactene  (cytosol)
   Genes: NZ_CP028918_1_1136105_1135275
   KEGG R07543; MetaNetX MNXR111164